Disease: snowflake vitreoretinal degeneration
Species: Mus musculus
Database: Rat Genome Database disease ontology annotations
Description: An eye degenerative disease characterized by fibrillar degeneration of the vitreous humor, early-onset cataract, minute crystalline deposits in the neurosensory retina, and retinal detachment that has material basis in heterozygous mutation in KCNJ13 on chromosome 2q37.1.
Identifier: DOID:0111570
Synonyms: snowflake degeneration in hereditary vitreoretinal degeneration; SVD; vitreoretinal degeneration, Snowflake type
Parent terms: is a autosomal dominant disease; is a retinal degeneration; is a eye degenerative disease
Evidence codes: ISO sequence orthology

Genes annotated directly (1):
- Kcnj13 (potassium inwardly-rectifying channel, subfamily J, member 13): ISO from CTD; ISO from OMIM
